Type V secretion system in Lentzea guizhouensis DHS C013

Genome GCF_001701025.1 (Actinomycetota); 1 of 4 orthologous groups present.

- TamB, Autotransporter translocation and assembly protein TamB (COG2911): BBK82_RS14790 (WP_065915539.1, 725 aa)
Not found in this genome: FhaC (COG2831), Hia (COG5295), EstA (COG5571)
